Organism: Actinomadura physcomitrii. Proteins placed by automatic annotation (unreviewed entries).

Sub-pathway: L-leucine from 3-methyl-2-oxobutanoate
Step 1 of 4: 2-isopropylmalate synthase (EC 2.3.3.13). Genes: leuA (F8568_023965, A0A6I4MES3), leuA (F8568_029295, A0A6I4MHM9)
  3-methyl-2-oxobutanoate + acetyl-CoA + H2O = (2S)-2-isopropylmalate + CoA + H(+) [RHEA:21524]
Step 2 of 4: 3-isopropylmalate dehydratase (EC 4.2.1.33). Genes: leuC (F8568_003170, A0A6I4M0I3), leuD (F8568_003175, A0A6I4M9M5)
  (2R,3S)-3-isopropylmalate = (2S)-2-isopropylmalate [RHEA:32287]
Step 4 of 4: branched-chain-amino-acid transaminase (EC 2.6.1.42). Genes: F8568_003020 (A0A6I4M0T9)
  L-isoleucine + 2-oxoglutarate = (S)-3-methyl-2-oxopentanoate + L-glutamate [RHEA:24801]
  L-valine + 2-oxoglutarate = 3-methyl-2-oxobutanoate + L-glutamate [RHEA:24813]
  L-leucine + 2-oxoglutarate = 4-methyl-2-oxopentanoate + L-glutamate [RHEA:18321]
Step 4 of 4: branched-chain-amino-acid transaminase (EC 2.6.1.42). Genes: ilvE (F8568_025070, A0A6I4MMZ2)
  L-valine + 2-oxoglutarate = 3-methyl-2-oxobutanoate + L-glutamate [RHEA:24813]
  L-leucine + 2-oxoglutarate = 4-methyl-2-oxopentanoate + L-glutamate [RHEA:18321]
  L-isoleucine + 2-oxoglutarate = (S)-3-methyl-2-oxopentanoate + L-glutamate [RHEA:24801]

Pathway: L-leucine biosynthesis (amino-acid biosynthesis) in Actinomadura physcomitrii.
